D-serine metabolism

Organism: Miscanthus sinensis
Source: MsinensisCyc enzyme list, placed on PMN pathways by enzyme name (computationally predicted pathway/genome database)

Identifier: PWY-6196
Synonyms: serine racemization; D serine biosynthesis
Pathway class: D-Amino Acid Degradation; Other Amino Acid Biosynthesis
Sub-pathways: D-serine degradation
Linked pathways: L-serine -> L-serine biosynthesis I
Evidence in the reference record: experimental
References: PMID 19249065

Summary (from the reference record of this pathway):
D-Amino acids are synthesized by amino acid racemases that catalyze the racemization of L- and D-amino acids, and a number of the enzymes such as alanine, aspartate, glutamate, serine, and phenylalanine racemase have been isolated and their genes cloned from microorganisms. Serine racemase is a unique enzyme discovered in eukaryotes, which requires pyridoxal 5-phosphate (PLP) as a coenzyme [PMID 19249065]. In plants, a number of D-amino acids such as D-alanine, D-aspartate, and D-glutamate were detected in pea seedlings barley grain, blossoms of hops and tobacco leaves.

Reaction steps:
1. L-serine <=> D-serine (EC 5.1.1.10, 5.1.1.18; 5.1.1.18-RXN)
   enzyme: serine racemase, encoded by Misin12G180400
[D-serine degradation]
2. D-serine => 2-aminoprop-2-enoate + H2O (RXN-15581)
   enzyme: D-serine ammonia-lyase (pyruvate-forming), encoded by Misin12G180400
3. 2-aminoprop-2-enoate => 2-iminopropanoate (RXN-15124; spontaneous)
4. 2-iminopropanoate + H2O => pyruvate + ammonium (EC 3.5.99.10; RXN-15127; spontaneous)
   enzyme: 2-iminopropanoate deaminase, encoded by Misin04G300700, Misin03G278600

Genes (3): Misin12G180400, Misin04G300700, Misin03G278600
